2213046.3 (emmamglass/ProbioticsAndWomensHealth): Porphyrin and chlorophyll metabolism
Organism: Robertkochia solimangrovi
23 reactions and 28 genes.
The model file names no subsystems; reactions are grouped by the subsystem or pathway that their identifiers have in BiGG, VMH, KEGG or MetaCyc, so a group may be only a fragment of its pathway.
Identifiers like mare:EJ994_16895 are KEGG genes, often of other species, which seem to stand in for this genome's matching genes.

reaction | equation | compartment | EC | gene rule | PMID
(S)-4-Amino-5-oxopentanoate 4,5-aminomutase | L-Glutamate1-semialdehyde ⇌ 5-Aminolevulinate | cytosol | 5.4.3.8 | mare:EJ994_16895 | -
5-Aminolevulinate hydro-lyase(adding 5-aminolevulinate and | 2 5-Aminolevulinate → Porphobilinogen + 2 H2O + H+ | cytosol | 4.2.1.24 | gaa:HX109_06530 | -
(4-[2-carboxyethyl]-3-[carboxymethyl]pyrrol-2-yl)methyltransferase (hydrolysing) | H2O + 4 Porphobilinogen → 4 NH3 + Hydroxymethylbilane | cytosol | 2.5.1.61, 4.3.1.8 | gaa:HX109_06575 | -
Hydroxymethylbilane hydro-lyase(cyclizing) | Hydroxymethylbilane ⇌ UroporphyrinogenIII + H2O | cytosol | 4.2.1.75 | gaa:HX109_05620 or gaa:HX109_06560 or ial:IALB_0540 | -
Uroporphyrinogen Methyltransferase | 2 S-Adenosyl-L-methionine + UroporphyrinogenIII ⇌ Precorrin 2 + 2 S-Adenosyl-homocysteine + H+ | cytosol | 2.1.1.107 | mart:BTR34_04405 or aqb:D1818_10420 | -
S-Adenosyl-L-Methionine:Cobalt-Precorrin-5B (C1)-Methyltransferase | Cobalt-precorrin 5B + S-Adenosyl-L-methionine ⇌ Cobalt-precorrin 6 + S-Adenosyl-homocysteine + H+ | cytosol | 2.1.1.195 | fpr:FP2_02770 or pth:PTH_0951 or fpra:CG447_11805 | -
S-Adenosyl-L-methionine:precorrin-3B C17-methyltransferase | Precorrin 3B + S-Adenosyl-L-methionine ⇌ Precorrin 4 + S-Adenosyl-homocysteine + 2 H+ | cytosol | 2.1.1.131 | ful:C4N20_15045 | -
precorrin-3B C17-methyltransferase | Cobalt-precorrin 3 + S-Adenosyl-L-methionine ⇌ Cobalt-precorrin 4 + S-Adenosyl-homocysteine + H+ | cytosol | 2.1.1.131 | ful:C4N20_15045 | -
S-Adenosyl-L-methionine:uroporphyrin-III C-methyltransferase | NAD + Precorrin 2 ⇌ NADH + 2 H+ + Sirohydrochlorin | cytosol | 1.3.1.76 | aalg:AREALGSMS7_02109 | -
Anaerobic Cobalt Chelatase | Co2+ + Sirohydrochlorin ⇌ Cobalt-precorrin 2 + 2 H+ | cytosol | 4.99.1.3 | kal:KALB_1452 | -
Sirohydrochlorin Ferrochelatase | Sirohydrochlorin + Fe2+ ⇌ Siroheme + 2 H+ | cytosol | 4.99.1.4 | aalg:AREALGSMS7_02109 | -
Uroporphyrinogen Iii Decarboxylase | 4 H+ + UroporphyrinogenIII → 4 CO2 + CoproporphyrinogenIII | cytosol | 4.1.1.37 | gaa:HX109_06555 | -
Coproporphyrinogen-Iii:S-Adenosyl-L-Methionine Oxidoreductase(Decarboxylating) | CoproporphyrinogenIII + 2 S-Adenosyl-L-methionine ⇌ ProtoporphyrinogenIX + 2 5'-Deoxyadenosine + 2 CO2 + 2 L-Methionine | cytosol | 1.3.98.3, 1.3.99.22 | cly:Celly_1813 or csr:Cspa_c34350 or fbc:FB2170_03835 | -
protoporphyrinogen IX:menaquinone oxidoreductase | ProtoporphyrinogenIX + 3 mql7 ⇌ Protoporphyrin + 3 Menaquinol | cytosol | 1.3.5.3 | pgin:FRZ67_05670 | -
Magnesium-protoporphyrin IX chelatase | Mg + Protoporphyrin + H2O + ATP ⇌ Mg-protoporphyrin IX + ADP + Phosphate + 3 H+ | cytosol | 6.6.1.1 | mka:MK0192 or grs:C7S20_17295 or puf:UFO1_1909 | -
FCLT | Fe2+ + Protoporphyrin ⇌ Heme + 2 H+ | cytosol | 4.99.1.1 | eol:Emtol_3465 or gaa:HX109_06595 | -
Heme O Biosynthesis | H2O + Heme + Farnesyldiphosphate ⇌ hemeO + PPi + H+ | cytosol | 2.5.1.- | gaa:HX109_07740 | -
Coproporphyrinogen Iii Oxidase | O2 + 2 H+ + CoproporphyrinogenIII → 2 H2O + 2 CO2 + ProtoporphyrinogenIX | cytosol | 1.3.3.3 | taj:C1A40_07055 | -
ATP:cobinamide Cobeta-adenosyltransferase | Cobinamide + ATP ⇌ Adenosyl cobinamide + Triphosphate | cytosol | 2.5.1.17 | falb:HYN59_09290 | -
ATP:cob(I)yrinic acid-a,c-diamide Cobeta-adenosyltransferase | Cob(I)yrinate diamide + ATP ⇌ Adenosyl cobyrinate diamide + Triphosphate | cytosol | 2.5.1.17 | falb:HYN59_09290 | -
Atp:Cob(I)Alamin Co-Beta-Adenosyltransferase | Cbl + ATP ⇌ Calomide + Triphosphate | cytosol | 2.5.1.17 | falb:HYN59_09290 | -
RXN-10642 | UroporphyrinogenI + 4 H+ → CoproporphyrinogenI + 4 CO2 | cytosol | 4.1.1.37 | gaa:HX109_06555 | -
Ferroxidase, Iron Ii:Oxygen Oxidoreductase | O2 + 4 H+ + 4 Fe2+ ⇌ 4 fe3 + 2 H2O | cytosol | 1.16.3.1 | pbor:BSF38_03864 | -